L-lysine biosynthesis via AAA pathway in Flavobacterium indicum GPTSA100-9 = DSM 17447

Class: Amino-acid biosynthesis. Proteins placed by automatic annotation (unreviewed entries).

Sub-pathway: L-lysine from L-alpha-aminoadipate (fungal route)
Step 3 of 3: saccharopine dehydrogenase (NAD(+), L-lysine-forming) (EC 1.5.1.7). Genes: KQS_07975 (H8XSZ7)
  L-saccharopine + NAD(+) + H2O = L-lysine + 2-oxoglutarate + NADH + H(+) [RHEA:12440]
